Organism: Triticum dicoccoides
Source: MapMan bin assignment (PLAZA 5.0)

Genes assigned to this bin (4):
LOC119309330, TRIDC4AG064860, TRIDC7AG005340, TRIDC7AG021920

MapMan bin: Protein homeostasis > protein quality control > mitochondrial Hsp70 chaperone system > co-chaperone (Hsp40)
Identifier: 19.1.3.2
Parent bin: Protein homeostasis > protein quality control > mitochondrial Hsp70 chaperone system
